Citrate cycle (TCA cycle) - Tessaracoccus sp. T2.5-30
KEGG pathway tez00020
Organism: Tessaracoccus sp. T2.5-30 (Prokaryotes > Bacteria > Actinomycetota > Tessaracoccus)
The steps and any description are KEGG's general ones. This genome's genes are matched to them by orthology.
Class: Metabolism > Carbohydrate metabolism

Citrate cycle (TCA cycle, Krebs cycle) (module M00009, complete in this genome)
(1) Acetyl-CoA + Oxaloacetate <=> Citrate. Citrate + CoA <=> Acetyl-CoA + H2O + Oxaloacetate (R00351, EC 2.3.3.1). Catalysed by citrate synthase: BKM78_08720, BKM78_14185.
(2) Citrate <=> Isocitrate. Citrate <=> cis-Aconitate + H2O (R01325, EC 4.2.1.3). Catalysed by aconitate hydratase A / 2-methylisocitrate dehydratase: acnA (BKM78_00355). Then: Isocitrate <=> cis-Aconitate + H2O (R01900, EC 4.2.1.3). Catalysed by aconitate hydratase A / 2-methylisocitrate dehydratase: acnA. Alternatively: Citrate <=> Isocitrate (R01324, EC 4.2.1.3). Catalysed by aconitate hydratase A / 2-methylisocitrate dehydratase: acnA.
(3) Isocitrate => 2-Oxoglutarate. Isocitrate + NADP+ <=> Oxalosuccinate + NADPH + H+ (R01899, EC 1.1.1.42). Catalysed by isocitrate dehydrogenase: BKM78_11615. Then: Oxalosuccinate <=> 2-Oxoglutarate + CO2 (R00268, EC 1.1.1.42). Catalysed by isocitrate dehydrogenase: BKM78_11615. Alternatively: Isocitrate + NADP+ <=> 2-Oxoglutarate + CO2 + NADPH + H+ (R00267, EC 1.1.1.42). Catalysed by isocitrate dehydrogenase: BKM78_11615.
(4) 2-Oxoglutarate + Enzyme N6-(lipoyl)lysine => [Dihydrolipoyllysine-residue succinyltransferase] S-succinyldihydrolipoyllysine. 2-Oxoglutarate + Thiamin diphosphate <=> 3-Carboxy-1-hydroxypropyl-ThPP + CO2 (R00621, EC 1.2.4.2). Catalysed by multifunctional 2-oxoglutarate metabolism enzyme: kgd (BKM78_01450). Then: 3-Carboxy-1-hydroxypropyl-ThPP + Enzyme N6-(lipoyl)lysine <=> [Dihydrolipoyllysine-residue succinyltransferase] S-succinyldihydrolipoyllysine + Thiamin diphosphate (R03316, EC 1.2.4.2). Catalysed by multifunctional 2-oxoglutarate metabolism enzyme: kgd. Alternatively: 2-Oxoglutarate + Enzyme N6-(lipoyl)lysine <=> [Dihydrolipoyllysine-residue succinyltransferase] S-succinyldihydrolipoyllysine + CO2 (R01700, EC 1.2.4.2). Catalysed by multifunctional 2-oxoglutarate metabolism enzyme: kgd.
(5) [Dihydrolipoyllysine-residue succinyltransferase] S-succinyldihydrolipoyllysine <=> Succinyl-CoA + Enzyme N6-(dihydrolipoyl)lysine. Succinyl-CoA + Enzyme N6-(dihydrolipoyl)lysine <=> CoA + [Dihydrolipoyllysine-residue succinyltransferase] S-succinyldihydrolipoyllysine (R02570, EC 2.3.1.61). Catalysed by multifunctional 2-oxoglutarate metabolism enzyme: kgd.
(6) Enzyme N6-(dihydrolipoyl)lysine <=> Enzyme N6-(lipoyl)lysine. Enzyme N6-(dihydrolipoyl)lysine + NAD+ <=> Enzyme N6-(lipoyl)lysine + NADH + H+ (R07618, EC 1.8.1.4). Catalysed by dihydrolipoyl dehydrogenase: BKM78_00575, BKM78_05445, BKM78_12595.
Alternative to steps 4-5: 2-Oxoglutarate <=> Succinyl-CoA. 2 Reduced ferredoxin + Succinyl-CoA + CO2 + 2 H+ <=> 2 Oxidized ferredoxin + 2-Oxoglutarate + CoA (R01197, EC 1.2.7.11, 1.2.7.3). Catalysed by 2-oxoglutarate/2-oxoacid ferredoxin oxidoreductase subunit alpha: BKM78_11860; 2-oxoglutarate/2-oxoacid ferredoxin oxidoreductase subunit beta: BKM78_11855.
(7) Succinyl-CoA <=> Succinate. ATP + Succinate + CoA <=> ADP + Orthophosphate + Succinyl-CoA (R00405, EC 6.2.1.5). Catalysed by succinyl-CoA synthetase alpha subunit: BKM78_04090; succinyl-CoA synthetase beta subunit: BKM78_04095. Alternatively: Succinyl-CoA + Acetate <=> Acetyl-CoA + Succinate (R10343, EC 2.8.3.18). Catalysed by succinyl-CoA:acetate CoA-transferase: BKM78_10365.
(8) Succinate <=> Fumarate. Quinone + Succinate <=> Hydroquinone + Fumarate (R02164, EC 1.3.5.1). Catalysed by succinate dehydrogenase flavoprotein subunit: sdhA (BKM78_03160); succinate dehydrogenase iron-sulfur subunit: BKM78_03155; succinate dehydrogenase cytochrome b subunit: BKM78_03165.
(9) Fumarate <=> (S)-Malate. (S)-Malate <=> Fumarate + H2O (R01082, EC 4.2.1.2). Catalysed by fumarate hydratase, class I: BKM78_08765; fumarate hydratase, class II: BKM78_09050.
(10) (S)-Malate <=> Oxaloacetate. (S)-Malate + NAD+ <=> Oxaloacetate + NADH + H+ (R00342, EC 1.1.1.37). Catalysed by malate dehydrogenase: BKM78_04050.

Pyruvate oxidation, pyruvate => acetyl-CoA (module M00307, complete in this genome)
(1) Pyruvate + Thiamin diphosphate => 2-(alpha-Hydroxyethyl)thiamine diphosphate. Pyruvate + Thiamin diphosphate <=> 2-(alpha-Hydroxyethyl)thiamine diphosphate + CO2 (R00014, EC 1.2.4.1). Catalysed by pyruvate dehydrogenase E1 component: BKM78_07690, BKM78_14780.
(2) 2-(alpha-Hydroxyethyl)thiamine diphosphate + Enzyme N6-(lipoyl)lysine <=> [Dihydrolipoyllysine-residue acetyltransferase] S-acetyldihydrolipoyllysine + Thiamin diphosphate (R03270, EC 1.2.4.1). Catalysed by pyruvate dehydrogenase E1 component: BKM78_07690, BKM78_14780.
(3) [Dihydrolipoyllysine-residue acetyltransferase] S-acetyldihydrolipoyllysine <=> Acetyl-CoA + Enzyme N6-(dihydrolipoyl)lysine. Acetyl-CoA + Enzyme N6-(dihydrolipoyl)lysine <=> CoA + [Dihydrolipoyllysine-residue acetyltransferase] S-acetyldihydrolipoyllysine (R02569, EC 2.3.1.12). Catalysed by pyruvate dehydrogenase E2 component (dihydrolipoyllysine-residue acetyltransferase): BKM78_05450, BKM78_12590.
Alternative to steps 1-3: Pyruvate => Acetyl-CoA. Pyruvate + CoA + NAD+ <=> Acetyl-CoA + CO2 + NADH + H+ (R00209, EC 1.2.1.104). Catalysed by pyruvate dehydrogenase E1 component: BKM78_07690, BKM78_14780; dihydrolipoyl dehydrogenase: BKM78_00575, BKM78_05445, BKM78_12595; pyruvate dehydrogenase E2 component (dihydrolipoyllysine-residue acetyltransferase): BKM78_05450, BKM78_12590. Alternatively: 2 Reduced ferredoxin + Acetyl-CoA + CO2 + 2 H+ <=> 2 Oxidized ferredoxin + Pyruvate + CoA (R01196, EC 1.2.7.1, 1.2.7.11). Catalysed by 2-oxoglutarate/2-oxoacid ferredoxin oxidoreductase subunit alpha: BKM78_11860; 2-oxoglutarate/2-oxoacid ferredoxin oxidoreductase subunit beta: BKM78_11855; pyruvate-ferredoxin/flavodoxin oxidoreductase: BKM78_02810, BKM78_03045, BKM78_05115. Alternatively: Pyruvate + CoA + Oxidized flavodoxin <=> Acetyl-CoA + CO2 + Reduced flavodoxin (R10866, EC 1.2.8.1). Catalysed by pyruvate-ferredoxin/flavodoxin oxidoreductase: BKM78_02810, BKM78_03045, BKM78_05115.
(4) Enzyme N6-(dihydrolipoyl)lysine <=> Enzyme N6-(lipoyl)lysine. Reaction R07618 (BKM78_00575, BKM78_05445, BKM78_12595), as in step 6 of module M00009.

Further reactions
Oxaloacetate => Phosphoenolpyruvate. GTP + Oxaloacetate <=> GDP + Phosphoenolpyruvate + CO2 (R00431, EC 4.1.1.32). Catalysed by phosphoenolpyruvate carboxykinase (GTP): BKM78_10070, BKM78_10580.
Oxaloacetate => Phosphoenolpyruvate. ITP + Oxaloacetate <=> IDP + Phosphoenolpyruvate + CO2 (R00726, EC 4.1.1.32). Catalysed by phosphoenolpyruvate carboxykinase (GTP): BKM78_10070, BKM78_10580.
Pyruvate => Oxaloacetate. ATP + Pyruvate + HCO3- <=> ADP + Orthophosphate + Oxaloacetate (R00344, EC 6.4.1.1). Catalysed by pyruvate carboxylase: BKM78_05175.

Modules complete in this genome
Citrate cycle, first carbon oxidation, oxaloacetate => 2-oxoglutarate (M00010)
Citrate cycle, second carbon oxidation, 2-oxoglutarate => oxaloacetate (M00011)
Gluconeogenesis, oxaloacetate => fructose-6P (M00003)
Citrate cycle (TCA cycle, Krebs cycle) (M00009)
Pyruvate oxidation, pyruvate => acetyl-CoA (M00307)
